Organism: Oropetium thomaeum
Source: MapMan bin assignment (PLAZA 5.0)

Genes assigned to this bin (2):
- Ot_Chr2_g22227
- Ot_Chr6_g08955

MapMan bin: External stimuli response > light > UV-A/blue light > phototropin-mediated photoperception > phototropin photoreceptor
Identifier: 26.1.2.2.1
Parent bin: External stimuli response > light > UV-A/blue light > phototropin-mediated photoperception
